Organism: Homo sapiens
Evidence: text mining, prediction, high-throughput screens or automatic expansion of pathway diagrams; not curated as such by hand

Text-mined or predicted regulation:
- Transcription factors without a cited paper, each regulates transcription of [this gene product]: CTCF, FOXA1, FOXP1, TAL1, TFAP2C [PAZAR, DoRothEA confidence D]; SPI1, YY1 [ENCODE-proximal]

Intercellular roles and location: intracellular

Target: ZNF484
Identifier: Q5JVG2
Protein name: Zinc finger protein 484